EMBL GEMs Acetobacter cibinongensis 4H 1: Amino acids and related molecules
Organism: Acetobacter cibinongensis 4H 1
4 reactions and 4 genes.
The model file names no subsystems; reactions are grouped by the subsystem or pathway that their identifiers have in BiGG, VMH, KEGG or MetaCyc, so a group may be only a fragment of its pathway.

reaction | equation | compartment | EC | gene rule | PMID
DHAD3: Dihydroxy acid dehydratase  2 3 dihydroxy 3 methylpentanoate | (R)-2,3-Dihydroxy-3-methylpentanoate → H2O + R 2 Oxo 3 methylpentanoate | cytosol | - | WP_048839500.1 | -
ILEDHr: Isoleucine dehydrogenase | H2O + L-Isoleucine + Nicotinamide adenine dinucleotide ⇌ H+ + Nicotinamide adenine dinucleotide - reduced + Ammonium + R 2 Oxo 3 methylpentanoate | cytosol | 1.4.1.20, 1.4.1.9 | - | -
HSTPTr: Histidinol phosphate transaminase | L-Glutamate + 3-(Imidazol-4-yl)-2-oxopropyl phosphate → 2-Oxoglutarate + H+ + L-Histidinol phosphate | cytosol | 2.6.1.9 | WP_048838716.1 or WP_048838951.1 | -
OCBT_1: Ornithine carbamoyltransferase | Carbamoyl phosphate + L Ornithine ⇌ L-Citrulline + H+ + Phosphate | cytosol | 2.1.3.3 | WP_048838323.1 | -